Organism: Arabidopsis thaliana
Source: MapMan bin assignment (MapMan store resource 532)

Genes assigned to this bin (1):
- AT2G40360 (Transducin/WD40 repeat-like superfamily protein)

MapMan bin: Protein biosynthesis > ribosome biogenesis > large ribosomal subunit (LSU) > LSU processome > pre-60S ribosomal subunit nuclear assembly > PES-BOP1-WDR12 (PeBoW) complex > component BOP1
Identifier: 17.1.2.2.1.10.2
Parent bin: Protein biosynthesis > ribosome biogenesis > large ribosomal subunit (LSU) > LSU processome > pre-60S ribosomal subunit nuclear assembly > PES-BOP1-WDR12 (PeBoW) complex
